A KEGG organism pathway
Organism: Coccomyxa subellipsoidea (Eukaryotes > Plants > Green algae > Trebouxiophyceae)
The steps and any description are KEGG's general ones. This genome's genes are matched to them by orthology.

## Interactions and regulation (reference wiring, genes placed by orthology)
* COCSUDRAFT_15593 [RAPTOR] binds COCSUDRAFT_30586 [MTOR].
* COCSUDRAFT_30586 [MTOR] binds COCSUDRAFT_46341 [MLST8].
* The complex of COCSUDRAFT_15593 [RAPTOR] + COCSUDRAFT_30586 [MTOR] + COCSUDRAFT_46341 [MLST8] inhibits the complex of COCSUDRAFT_14907 [ULK2] + COCSUDRAFT_48029 [ATG11] + COCSUDRAFT_38062 [ATG101] by phosphorylation.
* The complex of COCSUDRAFT_15593 [RAPTOR] + COCSUDRAFT_30586 [MTOR] + COCSUDRAFT_46341 [MLST8] activates COCSUDRAFT_42427 [IGBP1].
* COCSUDRAFT_42427 [IGBP1] activates COCSUDRAFT_35942 [PPP2C].
* COCSUDRAFT_35942 [PPP2C] inhibits the complex of COCSUDRAFT_14907 [ULK2] + COCSUDRAFT_48029 [ATG11] + COCSUDRAFT_38062 [ATG101] by dephosphorylation.
* COCSUDRAFT_48029 [ATG11] binds COCSUDRAFT_38062 [ATG101].
* COCSUDRAFT_37386 [PIK3C3] activates 1-Phosphatidyl-D-myo-inositol by phosphorylation.
* COCSUDRAFT_42980 [ATG5] binds COCSUDRAFT_34282 [ATG12].
* COCSUDRAFT_47664 [ATG16L1] binds the complex of COCSUDRAFT_34282 [ATG12] + COCSUDRAFT_42980 [ATG5].
* The complex of COCSUDRAFT_47664 [ATG16L1] + COCSUDRAFT_34282 [ATG12] + COCSUDRAFT_42980 [ATG5] indirectly activates COCSUDRAFT_27079 [GABARAP].
* The complex of COCSUDRAFT_47664 [ATG16L1] + COCSUDRAFT_34282 [ATG12] + COCSUDRAFT_42980 [ATG5] activates COCSUDRAFT_12946 [ATG3].
* COCSUDRAFT_12946 [ATG3] activates COCSUDRAFT_27079 [GABARAP].
* COCSUDRAFT_55147 [ATG4] activates COCSUDRAFT_27079 [GABARAP].
* COCSUDRAFT_55147 [ATG4] inhibits the complex of COCSUDRAFT_27079 [GABARAP] + Phosphatidylethanolamine.
* COCSUDRAFT_36589 [ATG7] activates COCSUDRAFT_34282 [ATG12] and COCSUDRAFT_27079 [GABARAP].

## Genes
* COCSUDRAFT_15593: ARM repeat-containing protein [K07204]
* COCSUDRAFT_30586: target of rapamycin kinase [K07203; EC 2.7.11.1]
* COCSUDRAFT_46341: TOR kinase binding protein [K08266]
* COCSUDRAFT_14907: Pkinase-domain-containing protein [K08269; EC 2.7.11.1]
* COCSUDRAFT_38062: DUF1649-domain-containing protein [K19730]
* COCSUDRAFT_48029: hypothetical protein [K08330]
* COCSUDRAFT_42427: hypothetical protein [K17606]
* COCSUDRAFT_35942: Metallo-dependent phosphatase [K04382; EC 3.1.3.16]
* COCSUDRAFT_37952: APG9-domain-containing protein [K17907]
* COCSUDRAFT_3880: WD40 repeat-like protein [K17908]
* COCSUDRAFT_59264: APG6-domain-containing protein [K08334]
* COCSUDRAFT_37386: phosphatidylinositol 3-kinase [K00914; EC 2.7.1.137]
* COCSUDRAFT_258: hypothetical protein [K08333; EC 2.7.11.1]
* COCSUDRAFT_34282: autophagy protein [K08336]
* COCSUDRAFT_42980: autophagy protein 5 [K08339]
* COCSUDRAFT_47664: WD40 repeat-like protein [K17890]
* COCSUDRAFT_36589: E1-like protein-activating [K08337]
* COCSUDRAFT_12946: autophagocytosis protein [K08343]
* COCSUDRAFT_27079: light chain 3 [K08341]
* COCSUDRAFT_55147: peptidase C54 [K08342; EC 3.4.22.-]

The pathway described above: Autophagy - other - Coccomyxa subellipsoidea
KEGG pathway csl04136
Class: Cellular Processes > Transport and catabolism

Autophagy is a degradative pathway for the removal of cytoplasmic materials in eukaryotic cells, and is characterized by the formation of a double-membrane structure called the autophagosome, either in a housekeeping capacity or during stress and senescence. The process of autophagy could be divided into several stages: induction, vesicle nucleation, elongation and closure, and fusion and digestion. Most essential autophagic machineries are conserved throughout eukaryotes (see map04140 for animals and map04138 for fungi). This map is for other eukaryotes including plants and protists, where autophagy related genes (ATGs) play similar roles in the life cycle. However, autophagy has been relatively less studied in lower eukaryotes.
